MapMan bin: Cell division > cell cycle organisation > sister chromatid separation > cohesin regulator complex > meiotic-specific Kleisin-type component SYN1
Species: Marchantia polymorpha
Database: MapMan bin assignment (MapMan store resource 538)
Identifier: 13.2.5.1.4
Parent bin: Cell division > cell cycle organisation > sister chromatid separation > cohesin regulator complex

Genes assigned to this bin (1):
- mapoly0041s0038
